One subsystem of AGORA2 Moraxella bovoculi 22581, a genome-scale metabolic model of Moraxella bovoculi 22581, version 2.01: 21 reactions and 14 genes.
Reactions are grouped by the subsystem they have in other AGORA2 strains.

- Acetyl-CoA + D-Glucosamine 1-phosphate => N-Acetyl-D-glucosamine 1-phosphate + Coenzyme A + proton in the cytoplasm. glucosamine-1-phosphate N-acetyltransferase (EC 2.3.1.157), encoded by AAX06_RS00800 and AAX06_RS00800.
- ATP + Ammonium + Undecaprenyl-diphospho-N-acetylmuramoyl-(N-acetylglucosamine)-L-alanyl-D-glutamyl-L-lysyl-D-alanyl-D-alanine => ADP + proton + hydrogenphosphate + Undecaprenyl-diphospho-N-acetylmuramoyl-(N-acetylglucosamine)-L-alanyl-D-glutaminyl-L-lysyl-D-alanyl-D-alanine in the cytoplasm. glutamine synthetase (uaaAgld) (EC 6.3.1.2), encoded by AAX06_RS06940.
- Glycerol 3-phosphate + fa6coa,Iso-C16:0 CoA Isohexadecanoyl-CoA <=> 1-hexadecanoyl-sn-glycerol 3-phosphate + Coenzyme A in the cytoplasm. Hexadecanoyl(palmitoyl)-glycerol-3-phosphate O-acyltransferase, encoded by AAX06_RS10880.
- D-Glucosamine 1-phosphate <=> D-Glucosamine 6-phosphate in the cytoplasm. phosphoglucosamine mutase (EC 5.4.2.10), encoded by AAX06_RS07770.
- Glycerol 3-phosphate + Stearoyl-CoA (n-C18:0CoA) => 1-octadecanoyl-sn-glycerol 3-phosphate + Coenzyme A in the cytoplasm. Stearoyl-glycerol-3-phosphate O-acyltransferase, encoded by AAX06_RS10880.
- Glycerol 3-phosphate + Tetradecanoyl-CoA (n-C14:0CoA) <=> 1-tetradecanoyl-sn-glycerol 3-phosphate + Coenzyme A in the cytoplasm. Tetradecanoyl-CoA(myristoyl)-glycerol-3-phosphate O-acyltransferase, encoded by AAX06_RS10880.
- dTDP-4-dehydro-6-deoxy-alpha-D-glucose(2-) => dTDP-4-dehydro-6-deoxy-L-mannose(2-) in the cytoplasm. DTDP-4-Dehydrorhamnose 3, 5-Epimerase (EC 5.1.3.13), no gene assigned.
- proton + Nicotinamide adenine dinucleotide phosphate - reduced + UDP-N-acetyl-3-O-(1-carboxyvinyl)-D-glucosamine => Nicotinamide adenine dinucleotide phosphate + UDP-N-acetylmuramate in the cytoplasm. UDP-N-acetylenolpyruvoylglucosamine reductase (EC 1.1.1.158), encoded by AAX06_RS03885.
- L-alanine + ATP + UDP-N-acetylmuramate => ADP + proton + hydrogenphosphate + UDP-N-acetylmuramoyl-L-alanine in the cytoplasm. UDP-N-acetylmuramoyl-L-alanine synthetase (EC 6.3.2.8), encoded by AAX06_RS02965.
- ATP + D-Glutamate + UDP-N-acetylmuramoyl-L-alanine => ADP + proton + hydrogenphosphate + UDP-N-acetylmuramoyl-L-alanyl-D-glutamate in the cytoplasm. UDP-N-acetylmuramoyl-L-alanyl-D-glutamate synthetase (EC 6.3.2.9), encoded by AAX06_RS09390.
- meso-2,6-Diaminoheptanedioate + ATP + UDP-N-acetylmuramoyl-L-alanyl-D-glutamate => ADP + proton + hydrogenphosphate + UDP-N-acetylmuramoyl-L-alanyl-D-gamma-glutamyl-meso-2,6-diaminopimelate in the cytoplasm. UDP-N-acetylmuramoyl-L-alanyl-D-glutamyl-meso-2,6-diaminopimelate synthetase (EC 6.3.2.13), encoded by AAX06_RS00970.
- D-Alanyl-D-alanine + ATP + UDP-N-acetylmuramoyl-L-alanyl-D-gamma-glutamyl-meso-2,6-diaminopimelate => ADP + proton + hydrogenphosphate + UDP-N-acetylmuramoyl-L-alanyl-D-glutamyl-meso-2,6-diaminopimeloyl-D-alanyl-D-alanine in the cytoplasm. UDP-N-acetylmuramoyl-L-alanyl-D-glutamyl-meso-2,6-diaminopimeloyl-D-alanyl-D-alanine synthetase (EC 6.3.2.15), no gene assigned.
- Undecaprenyl phosphate + UDP-N-acetylmuramoyl-L-alanyl-D-glutamyl-meso-2,6-diaminopimeloyl-D-alanyl-D-alanine => Undecaprenyl-diphospho-N-acetylmuramoyl-L-alanyl-D-glutamyl-meso-2,6-diaminopimeloyl-D-alanyl-D-alanine + UMP in the cytoplasm. phospho-N-acetylmuramoyl-pentapeptide-transferase (meso-2,6-diaminopimelate) (EC 2.7.8.13), encoded by AAX06_RS00980.
- UDP-N-acetyl-alpha-D-glucosamine(2-) + Undecaprenyl-diphospho-N-acetylmuramoyl-L-alanyl-D-glutamyl-meso-2,6-diaminopimeloyl-D-alanyl-D-alanine => proton + Undecaprenyl-diphospho-N-acetylmuramoyl-(N-acetylglucosamine)-L-ala-D-glu-meso-2,6-diaminopimeloyl-D-ala-D-ala + UDP in the cytoplasm. UDP-N-acetylglucosamine-N-acetylmuramyl-(pentapeptide)pyrophosphoryl-undecaprenol N-acetylglucosamine transferase (EC 2.4.1.227), encoded by AAX06_RS02960.
- ATP + Ammonium + Undecaprenyl-diphospho-N-acetylmuramoyl-(N-acetylglucosamine)-L-ala-D-glu-meso-2,6-diaminopimeloyl-D-ala-D-ala => ADP + proton + hydrogenphosphate + Undecaprenyl-diphospho-N-acetylmuramoyl-(N-acetylglucosamine)-L-alanyl-D-glutaminyl-meso-2,6-diaminopimeloyl-D-alanyl-D-alanine in the cytoplasm. glutamine synthetase (uaagmda) (EC 6.3.1.2), encoded by AAX06_RS06940.
- Peptidoglycan polymer (n-1 subunits) + proton + Undecaprenyl-diphospho-N-acetylmuramoyl-(N-acetylglucosamine)-L-ala-D-glu-meso-2,6-diaminopimeloyl-D-ala-D-ala => Peptidoglycan polymer (n subunits) + Carbon dioxide + Undecaprenyl diphosphate in the cytoplasm. Peptidoglycan subunit synthesis, encoded by AAX06_RS08110 or AAX06_RS08780.
- Water + Undecaprenyl diphosphate => proton + hydrogenphosphate + Undecaprenyl phosphate in the cytoplasm. undecaprenyl-diphosphatase (EC 3.6.1.27), encoded by AAX06_RS05245.
- UDP-N-acetylmuramoyl-L-alanyl-gamma-D-glutamyl-L-lysyl-D-alanyl-D-alanine + Undecaprenyl phosphate => Undecaprenyl-diphospho-N-acetylmuramoyl-L-alanyl-gamma-D-glutamyl-L-lysyl-D-alanyl-D-alanine + UMP in the cytoplasm. phospho-N-acetylmuramoyl-pentapeptide-transferase (gamma-glutamate) (EC 2.7.8.13), encoded by AAX06_RS00980.
- Undecaprenyl-diphospho-N-acetylmuramoyl-L-alanyl-gamma-D-glutamyl-L-lysyl-D-alanyl-D-alanine + UDP-N-acetyl-alpha-D-glucosamine(2-) => proton + Undecaprenyl-diphospho-N-acetylmuramoyl-(N-acetylglucosamine)-L-alanyl-gamma-D-glutamyl-L-lysyl-D-alanyl-D-alanine + UDP in the cytoplasm. UDP-N-acetylglucosamine-N-acetylmuramyl-(pentapeptide)pyrophosphoryl-undecaprenol N-acetylglucosamine transferase (EC 2.4.1.227), encoded by AAX06_RS02960.
- ATP + Ammonium + Undecaprenyl-diphospho-N-acetylmuramoyl-(N-acetylglucosamine)-L-alanyl-gamma-D-glutamyl-L-lysyl-D-alanyl-D-alanine => ADP + proton + hydrogenphosphate + Undecaprenyl-diphospho-N-acetylmuramoyl-(N-acetylglucosamine)-L-alanyl-D-isoglutaminyl-L-lysyl-D-alanyl-D-alanine in the cytoplasm. glutamine synthetase (uaaGgla) (EC 6.3.1.2), encoded by AAX06_RS06940.
- Farnesyl diphosphate + 8 Isopentenyl diphosphate => 8 Diphosphate + Undecaprenyl diphosphate in the cytoplasm. Undecaprenyl diphosphate synthase (EC 2.5.1.31), encoded by AAX06_RS04530.

Subsystem: Cell wall biosynthesis